Pathway: Glycine, serine and threonine metabolism - Aeromicrobium wangtongii
KEGG pathway awn00260
Organism: Aeromicrobium wangtongii (Prokaryotes > Bacteria > Actinomycetota > Aeromicrobium)
Projected from a reference pathway through KEGG orthologs, so not all of it need apply to this organism.
Class: Metabolism > Amino acid metabolism

Serine is derived from 3-phospho-D-glycerate, an intermediate of glycolysis, and glycine is derived from serine. Threonine is an essential amino acid, which animals cannot synthesize. In bacteria and plants, threonine is derived from aspartate.

## Threonine biosynthesis, aspartate => homoserine => threonine (module M00018, complete in this genome)
(1) L-Aspartate => 4-Phospho-L-aspartate. ATP + L-Aspartate <=> ADP + 4-Phospho-L-aspartate (R00480, EC 2.7.2.4). Catalysed by aspartate kinase: NQV15_01165.
(2) 4-Phospho-L-aspartate => L-Aspartate 4-semialdehyde. L-Aspartate 4-semialdehyde + Orthophosphate + NADP+ <=> 4-Phospho-L-aspartate + NADPH + H+ (R02291, EC 1.2.1.11). Catalysed by aspartate-semialdehyde dehydrogenase: NQV15_01170.
(3) L-Aspartate 4-semialdehyde <=> L-Homoserine. L-Homoserine + NAD+ <=> L-Aspartate 4-semialdehyde + NADH + H+ (R01773, EC 1.1.1.3). Catalysed by homoserine dehydrogenase: NQV15_13220. Alternatively: L-Homoserine + NADP+ <=> L-Aspartate 4-semialdehyde + NADPH + H+ (R01775, EC 1.1.1.3). Catalysed by homoserine dehydrogenase: NQV15_13220.
(4) L-Homoserine => O-Phospho-L-homoserine. ATP + L-Homoserine <=> ADP + O-Phospho-L-homoserine (R01771, EC 2.7.1.39). Catalysed by homoserine kinase: thrB (NQV15_13210).
(5) O-Phospho-L-homoserine => L-Threonine. O-Phospho-L-homoserine + H2O <=> L-Threonine + Orthophosphate (R01466, EC 4.2.3.1). Catalysed by threonine synthase: thrC (NQV15_02770), thrC (NQV15_13215).

## Serine biosynthesis, glycerate-3P => serine (module M00020, complete in this genome)
(1) 3-Phospho-D-glycerate <=> 3-Phosphonooxypyruvate. 3-Phospho-D-glycerate + NAD+ <=> 3-Phosphonooxypyruvate + NADH + H+ (R01513, EC 1.1.1.95). Catalysed by D-3-phosphoglycerate dehydrogenase / 2-oxoglutarate reductase: serA (NQV15_17805).
(2) 3-Phosphonooxypyruvate <=> O-Phospho-L-serine. O-Phospho-L-serine + 2-Oxoglutarate <=> 3-Phosphonooxypyruvate + L-Glutamate (R04173, EC 2.6.1.52). Catalysed by phosphoserine aminotransferase: serC (NQV15_02945).
(3) O-Phospho-L-serine => L-Serine. O-Phospho-L-serine + H2O <=> L-Serine + Orthophosphate (R00582, EC 3.1.3.3). Catalysed by phosphoserine phosphatase: serB (NQV15_08635).

## Glycine cleavage system (module M00621, complete in this genome)
(1) Glycine + Lipoylprotein <=> [Protein]-S8-aminomethyldihydrolipoyllysine + CO2 (R03425, EC 1.4.4.2). Catalysed by glycine cleavage system P protein (glycine dehydrogenase): gcvP (NQV15_09755).
(2) [Protein]-S8-aminomethyldihydrolipoyllysine + Tetrahydrofolate <=> Dihydrolipoylprotein + 5,10-Methylenetetrahydrofolate + Ammonia (R04125, EC 2.1.2.10). Catalysed by glycine cleavage system T protein (aminomethyltransferase): gcvT (NQV15_06685).
(3) Dihydrolipoylprotein => Lipoylprotein. Dihydrolipoylprotein + NAD+ <=> Lipoylprotein + NADH + H+ (R03815, EC 1.8.1.4). Catalysed by dihydrolipoyl dehydrogenase: lpdA (NQV15_06665).
(4) From the substrate of step 2: Glycine + Tetrahydrofolate => Ammonia + 5,10-Methylenetetrahydrofolate. Glycine + Tetrahydrofolate + NAD+ <=> 5,10-Methylenetetrahydrofolate + Ammonia + CO2 + NADH + H+ (R01221, EC 1.4.1.27). Catalysed by glycine cleavage system P protein (glycine dehydrogenase): gcvP; dihydrolipoyl dehydrogenase: lpdA; glycine cleavage system T protein (aminomethyltransferase): gcvT; glycine cleavage system H protein: gcvH (NQV15_09780).

## Further reactions
* Glycine <=> L-Serine. 5,10-Methylenetetrahydrofolate + Glycine + H2O <=> Tetrahydrofolate + L-Serine (R00945, EC 2.1.2.1). Catalysed by glycine hydroxymethyltransferase: NQV15_00130.
* L-Serine => Pyruvate. L-Serine <=> Pyruvate + Ammonia (R00220, EC 4.3.1.19). Catalysed by threonine dehydratase: ilvA (NQV15_03720), ilvA (NQV15_06230).
* L-Serine + L-Homocysteine => L-Cystathionine. L-Serine + L-Homocysteine <=> L-Cystathionine + H2O (R01290, EC 4.2.1.22). Catalysed by cystathionine beta-synthase: NQV15_10550.
* Betaine aldehyde => Betaine. Betaine aldehyde + NAD+ + H2O <=> Betaine + NADH + 2 H+ (R02565, EC 1.2.1.8). Catalysed by betaine-aldehyde dehydrogenase: NQV15_11545.
* Betaine aldehyde => Betaine. Betaine aldehyde + NADP+ + H2O <=> Betaine + NADPH + 2 H+ (R02566, EC 1.2.1.8). Catalysed by betaine-aldehyde dehydrogenase: NQV15_11545.
* L-Threonine <=> Glycine. L-Threonine <=> Glycine + Acetaldehyde (R00751, EC 4.1.2.48). Catalysed by threonine aldolase: NQV15_00060.
* Glycine <=> L-Allothreonine. L-Allothreonine <=> Glycine + Acetaldehyde (R06171, EC 4.1.2.48). Catalysed by threonine aldolase: NQV15_00060.
* L-Threonine => 2-Oxobutanoate. L-Threonine <=> 2-Oxobutanoate + Ammonia (R00996, EC 4.3.1.19). Catalysed by threonine dehydratase: ilvA.
* L-Serine <=> D-Serine (R00589, EC 5.1.1.10). Catalysed by amino-acid racemase: NQV15_12500.
* L-Serine => L-Cysteine. L-Serine + Hydrogen sulfide <=> L-Cysteine + H2O (R00891, EC 4.2.1.22). Catalysed by cystathionine beta-synthase: NQV15_10550.
* L-Serine => L-Tryptophan. L-Serine + Indoleglycerol phosphate <=> L-Tryptophan + D-Glyceraldehyde 3-phosphate + H2O (R02722, EC 4.2.1.20). Catalysed by tryptophan synthase alpha chain: trpA (NQV15_07160); tryptophan synthase beta chain: trpB (NQV15_07155).
* D-Glycerate => 2-Phospho-D-glycerate. D-Glycerate + ATP <=> 2-Phospho-D-glycerate + ADP (R08572, EC 2.7.1.165). Catalysed by glycerate 2-kinase: NQV15_06720.
* 2-Phospho-D-glycerate <=> 3-Phospho-D-glycerate (R01518, EC 5.4.2.11). Catalysed by 2,3-bisphosphoglycerate-dependent phosphoglycerate mutase: NQV15_02485.

## Modules complete in this genome
* Serine biosynthesis, glycerate-3P => serine (M00020)
* Threonine biosynthesis, aspartate => homoserine => threonine (M00018)
* Glycine cleavage system (M00621)
